L-lysine biosynthesis via DAP pathway in Solimicrobium silvestre

Class: Amino-acid biosynthesis. Proteins placed by automatic annotation (unreviewed entries).

Sub-pathway: (S)-tetrahydrodipicolinate from L-aspartate
Step 1 of 4: aspartate kinase (EC 2.7.2.4). Genes: S2091_3437 (A0A2S9GVZ8)
  L-aspartate + ATP = 4-phospho-L-aspartate + ADP [RHEA:23776]
Step 2 of 4: aspartate-semialdehyde dehydrogenase (EC 1.2.1.11). Genes: asd (S2091_2240, A0A2S9GZJ8)
  L-aspartate 4-semialdehyde + phosphate + NADP(+) = 4-phospho-L-aspartate + NADPH + H(+) [RHEA:24284]
Step 3 of 4: 4-hydroxy-tetrahydrodipicolinate synthase (EC 4.3.3.7). Genes: dapA (S2091_4581, A0A2S9GSM0), S2091_2300 (A0A2S9GYU6)
  L-aspartate 4-semialdehyde + pyruvate = (2S,4S)-4-hydroxy-2,3,4,5-tetrahydrodipicolinate + H2O + H(+) [RHEA:34171]
Step 4 of 4: 4-hydroxy-tetrahydrodipicolinate reductase (EC 1.17.1.8). Genes: dapB (S2091_0298, A0A2S9H598)
  (S)-2,3,4,5-tetrahydrodipicolinate + NADP(+) + H2O = (2S,4S)-4-hydroxy-2,3,4,5-tetrahydrodipicolinate + NADPH + H(+) [RHEA:35331]
  (S)-2,3,4,5-tetrahydrodipicolinate + NAD(+) + H2O = (2S,4S)-4-hydroxy-2,3,4,5-tetrahydrodipicolinate + NADH + H(+) [RHEA:35323]

Sub-pathway: LL-2,6-diaminopimelate from (S)-tetrahydrodipicolinate (succinylase route)
Step 1 of 3: 2,3,4,5-tetrahydropyridine-2,6-dicarboxylate N-succinyltransferase (EC 2.3.1.117). Genes: dapD (S2091_3998, A0A2S9GUB9)
  (S)-2,3,4,5-tetrahydrodipicolinate + succinyl-CoA + H2O = (S)-2-succinylamino-6-oxoheptanedioate + CoA [RHEA:17325]
Step 3 of 3: succinyl-diaminopimelate desuccinylase (EC 3.5.1.18). Genes: dapE (S2091_3995, A0A2S9GUE0)
  N-succinyl-(2S,6S)-2,6-diaminopimelate + H2O = (2S,6S)-2,6-diaminopimelate + succinate [RHEA:22608]

Sub-pathway: DL-2,6-diaminopimelate from LL-2,6-diaminopimelate
Step 1 of 1: diaminopimelate epimerase (EC 5.1.1.7). Genes: dapF (S2091_1064, A0A2S9H3D0)
  (2S,6S)-2,6-diaminopimelate = meso-2,6-diaminopimelate [RHEA:15393]

Sub-pathway: L-lysine from DL-2,6-diaminopimelate
Step 1 of 1: diaminopimelate decarboxylase (EC 4.1.1.20). Genes: lysA (S2091_1936, A0A2S9GZS0)
  meso-2,6-diaminopimelate + H(+) = L-lysine + CO2 [RHEA:15101]
